Novobiocin biosynthesis in Francisella cf. novicida (strain Fx1)
Subsystem of Path2Models BMID000000142770, a genome-scale metabolic model of Francisella cf. novicida (strain Fx1). It holds 2 reactions and 4 genes.
The model assigns no subsystems; reactions are grouped by the KEGG pathway of their KEGG reaction, so a group may be only a fragment of its pathway. Arrows are two-way because the pipeline did not curate directions.

reaction | equation | compartment | EC | gene rule | PMID
L-tyrosine:2-oxoglutarate aminotransferase | 2-oxoglutarate + L-tyrosine zwitterion ⇌ 3-(4-hydroxyphenyl)pyruvate + L-glutamate | intracellular | 2.6.1.1, 2.6.1.5, 2.6.1.57, 2.6.1.9 | FNFX1_0403 or FNFX1_1192 or FNFX1_1761 | -
Prephenate:NAD+ oxidoreductase(decarboxylating) | prephenate + NAD(+) ⇌ NADH(2-) + CO(2) + 3-(4-hydroxyphenyl)pyruvate | intracellular | 1.3.1.12, 1.3.1.43, 1.3.1.52 | FNFX1_0045 | -